Porphyrin metabolism - Halorubrum ezzemoulense
KEGG pathway hezz00860
Organism: Halorubrum ezzemoulense (Prokaryotes > Archaea > Methanobacteriota > Halorubrum)
Genes are placed on KEGG's reference pathway by orthology. The organism may not use every step.
Class: Metabolism > Metabolism of cofactors and vitamins

## Heme biosynthesis, archaea, siroheme => heme (module M00847, complete in this genome)
1. Siroheme => 12,18-Didecarboxysiroheme. Siroheme <=> 12,18-Didecarboxysiroheme + 2 CO2 (R12000, EC 4.1.1.111). Catalysed by siroheme decarboxylase: EO776_00615, EO776_06575.
2. 12,18-Didecarboxysiroheme <=> Fe-coproporphyrin III (R12001). Catalysed by Fe-coproporphyrin III synthase: EO776_11190.
3. Fe-coproporphyrin III => Heme. Fe-coproporphyrin III + 2 S-Adenosyl-L-methionine <=> Heme + 2 CO2 + 2 5'-Deoxyadenosine + 2 L-Methionine (R12002, EC 1.3.98.6). Catalysed by AdoMet-dependent heme synthase: EO776_07105. Alternatively: Fe-coproporphyrin III + 2 Hydrogen peroxide <=> Heme + 2 CO2 + 4 H2O (R11522, EC 1.3.98.5). Catalysed by hydrogen peroxide-dependent heme synthase: EO776_12365.

## Siroheme biosynthesis, glutamyl-tRNA => siroheme (module M00846, partly present)
1. L-Glutamyl-tRNA(Glu) => (S)-4-Amino-5-oxopentanoate. L-Glutamyl-tRNA(Glu) + NADPH + H+ <=> (S)-4-Amino-5-oxopentanoate + tRNA(Glu) + NADP+ (R04109, EC 1.2.1.70). Catalysed by glutamyl-tRNA reductase: EO776_06585.
2. (S)-4-Amino-5-oxopentanoate => 5-Aminolevulinate. 5-Aminolevulinate <=> (S)-4-Amino-5-oxopentanoate (R02272, EC 5.4.3.8). Catalysed by glutamate-1-semialdehyde 2,1-aminomutase: EO776_15075.
3. 5-Aminolevulinate => Porphobilinogen. 2 5-Aminolevulinate <=> Porphobilinogen + 2 H2O (R00036, EC 4.2.1.24). Catalysed by porphobilinogen synthase: hemB (EO776_00065).
4. Porphobilinogen => Hydroxymethylbilane. 4 Porphobilinogen + H2O <=> Hydroxymethylbilane + 4 Ammonia (R00084, EC 2.5.1.61). Catalysed by hydroxymethylbilane synthase: hemC (EO776_11765).
5. Hydroxymethylbilane => Uroporphyrinogen III. Hydroxymethylbilane <=> Uroporphyrinogen III + H2O (R03165, EC 4.2.1.75). Catalysed by uroporphyrinogen-III synthase: EO776_11775.
6. Uroporphyrinogen III => Precorrin 2. 2 S-Adenosyl-L-methionine + Uroporphyrinogen III <=> 2 S-Adenosyl-L-homocysteine + Precorrin 2 (R03194, EC 2.1.1.107). Catalysed by uroporphyrin-III C-methyltransferase: cobA (EO776_11770).
7. Precorrin 2 => Sirohydrochlorin. Precorrin 2 + NAD+ <=> Sirohydrochlorin + NADH + H+ (R03947, EC 1.3.1.76). Catalysed by precorrin-2 dehydrogenase: EO776_06580.
8. Sirohydrochlorin => Siroheme. Reaction R02864. No gene is listed for this step.

## Cobalamin biosynthesis, cobyrinate a,c-diamide => cobalamin (module M00122, partly present)
1. Cob(II)yrinate a,c diamide => Adenosyl cobyrinate a,c diamide. 2 ATP + 2 Cob(II)yrinate a,c diamide + [Reduced NADPH---hemoprotein reductase] <=> 2 Triphosphate + 2 Adenosyl cobyrinate a,c diamide + [Oxidized NADPH---hemoprotein reductase] (R12184, EC 2.5.1.17). Catalysed by cob(I)alamin adenosyltransferase: EO776_10450; cob(I)alamin adenosyltransferase: EO776_02815.
2. Adenosyl cobyrinate a,c diamide => Adenosyl cobyrinate hexaamide. Adenosyl cobyrinate a,c diamide + 4 L-Glutamine + 4 ATP + 4 H2O <=> Adenosyl cobyrinate hexaamide + 4 L-Glutamate + 4 Orthophosphate + 4 ADP (R05225, EC 6.3.5.10). Catalysed by adenosylcobyric acid synthase: EO776_02810.
3. Adenosyl cobyrinate hexaamide => Adenosyl cobinamide. ATP + Adenosyl cobyrinate hexaamide + (R)-1-Aminopropan-2-ol <=> ADP + Orthophosphate + Adenosyl cobinamide (R07302, EC 6.3.1.10). Catalysed by adenosylcobinamide-phosphate synthase: EO776_02840.
4. Adenosyl cobinamide => Adenosyl cobinamide phosphate. Reaction R05221 or R06558. No gene is listed for this step.
- Alternative to steps 3-4: Adenosyl cobyrinate hexaamide => Adenosyl cobinamide phosphate. Adenosyl cobyrinate hexaamide + D-1-Aminopropan-2-ol O-phosphate + ATP <=> Adenosyl cobinamide phosphate + ADP + Orthophosphate (R06529, EC 6.3.1.10). Catalysed by adenosylcobinamide-phosphate synthase: EO776_02840.
5. Adenosyl cobinamide phosphate => Adenosine-GDP-cobinamide. Adenosyl cobinamide phosphate + GTP <=> Adenosine-GDP-cobinamide + Diphosphate (R05222, EC 2.7.7.62). Catalysed by adenosylcobinamide-phosphate guanylyltransferase: EO776_02830.
6. New starting compound: Dimethylbenzimidazole => N1-(5-Phospho-alpha-D-ribosyl)-5,6-dimethylbenzimidazole. Reaction R04148. No gene is listed for this step.
7. N1-(5-Phospho-alpha-D-ribosyl)-5,6-dimethylbenzimidazole => alpha-Ribazole. Reaction R04594. No gene is listed for this step.
8. Adenosine-GDP-cobinamide + alpha-Ribazole => Cobamide coenzyme. Cobamide coenzyme + GMP <=> Adenosine-GDP-cobinamide + alpha-Ribazole (R05223, EC 2.7.8.26). Catalysed by adenosylcobinamide-GDP ribazoletransferase: cobS (EO776_02835).

## Further reactions
- Sirohydrochlorin => Cobalt-sirohydrochlorin. Sirohydrochlorin + Cobalt ion <=> Cobalt-sirohydrochlorin + 2 H+ (R05807, EC 4.99.1.3). Catalysed by sirohydrochlorin cobaltochelatase: EO776_02935.
- Cobalt-sirohydrochlorin => Cobalt-factor III. Cobalt-sirohydrochlorin + S-Adenosyl-L-methionine <=> Cobalt-factor III + S-Adenosyl-L-homocysteine (R05808, EC 2.1.1.151). Catalysed by precorrin-2/cobalt-factor-2 C20-methyltransferase: EO776_17610.
- Cobyrinate => Cob(II)yrinate a,c diamide. Cobyrinate + 2 L-Glutamine + 2 ATP + 2 H2O <=> Cob(II)yrinate a,c diamide + 2 L-Glutamate + 2 ADP + 2 Orthophosphate (R05815, EC 6.3.5.11). Catalysed by cobyrinic acid a,c-diamide synthase: EO776_02845.
- Precorrin 2 => Precorrin 3A. S-Adenosyl-L-methionine + Precorrin 2 <=> S-Adenosyl-L-homocysteine + Precorrin 3A + H+ (R03948, EC 2.1.1.130). Catalysed by precorrin-2/cobalt-factor-2 C20-methyltransferase: EO776_17610.
- Hydrogenobyrinate => Hydrogenobyrinate a,c diamide. Hydrogenobyrinate + 2 L-Glutamine + 2 ATP + 2 H2O <=> Hydrogenobyrinate a,c diamide + 2 Orthophosphate + 2 L-Glutamate + 2 ADP (R05224, EC 6.3.5.9). Catalysed by cobyrinic acid a,c-diamide synthase: EO776_02845.
- L-Glutamate => L-Glutamyl-tRNA(Glu). tRNA(Glu) + L-Glutamate + ATP <=> L-Glutamyl-tRNA(Glu) + Diphosphate + AMP (R05578, EC 6.1.1.17). Catalysed by glutamyl-tRNA synthetase: EO776_12925.
- Cob(I)yrinate a,c diamide => Adenosyl cobyrinate a,c diamide. Cob(I)yrinate a,c diamide + ATP <=> Adenosyl cobyrinate a,c diamide + Triphosphate (R05220, EC 2.5.1.17). Catalysed by cob(I)alamin adenosyltransferase: EO776_10450; cob(I)alamin adenosyltransferase: EO776_02815.
- Fe2+ => Fe3+. Oxygen + 4 Fe2+ + 4 H+ <=> 4 Fe3+ + 2 H2O (R00078, EC 1.16.3.1). Catalysed by bacterioferritin: EO776_12240.
- Heme => Heme O. Heme + H2O + trans,trans-Farnesyl diphosphate <=> Heme O + Diphosphate (R07411, EC 2.5.1.141). Catalysed by heme o synthase: EO776_12700.
- Heme O => Heme A. Heme O + H2O + 2 Acceptor <=> Heme A + 2 Reduced acceptor (R07412, EC 1.17.99.9). Catalysed by heme a synthase: EO776_10815.
- Adenosyl cobinamide => Adenosyl cobyrinate hexaamide. Adenosyl cobyrinate hexaamide + (R)-1-Aminopropan-2-ol <=> Adenosyl cobinamide + H2O (R05226, EC 3.5.1.90). Catalysed by adenosylcobinamide hydrolase: EO776_02820.
- Cob(I)alamin => Cobamide coenzyme. ATP + Cob(I)alamin <=> Triphosphate + Cobamide coenzyme (R01492, EC 2.5.1.17). Catalysed by cob(I)alamin adenosyltransferase: EO776_10450; cob(I)alamin adenosyltransferase: EO776_02815.
- L-Threonine O-3-phosphate => D-1-Aminopropan-2-ol O-phosphate. L-Threonine O-3-phosphate <=> D-1-Aminopropan-2-ol O-phosphate + CO2 (R06530, EC 4.1.1.81). Catalysed by threonine-phosphate decarboxylase: EO776_02825.
- Cobinamide => Adenosyl cobinamide. ATP + Cobinamide <=> Triphosphate + Adenosyl cobinamide (R07268, EC 2.5.1.17). Catalysed by cob(I)alamin adenosyltransferase: EO776_10450; cob(I)alamin adenosyltransferase: EO776_02815.

## Modules complete in this genome
- Heme biosynthesis, archaea, siroheme => heme (M00847)
